Mismatch repair - Ornithinimicrobium avium
KEGG pathway orn03430
Organism: Ornithinimicrobium avium (Prokaryotes > Bacteria > Actinomycetota > Ornithinimicrobium)
Projected from a reference pathway through KEGG orthologs, so not all of it need apply to this organism.
Only part of this genome's gene assignments is listed here.
Class: Genetic Information Processing > Replication and repair

DNA mismatch repair (MMR) is a highly conserved biological pathway that plays a key role in maintaining genomic stability. MMR corrects DNA mismatches generated during DNA replication, thereby preventing mutations from becoming permanent in dividing cells. MMR also suppresses homologous recombination and was recently shown to play a role in DNA damage signaling. Defects in MMR are associated with genome-wide instability, predisposition to certain types of cancer including HNPCC, resistance to certain chemotherapeutic agents, and abnormalities in meiosis and sterility in mammalian systems. The Escherichia coli MMR pathway has been extensively studied and is well characterized. In E. coli, the mismatch-activated MutS-MutL-ATP complex licenses MutH to incise the nearest unmethylated GATC sequence. UvrD and an exonuclease generate a gap. This gap is filled by pol III and DNA ligase. The GATC sites are then methylated by Dam. Several human MMR proteins have been identified based on their homology to E. coli MMR proteins. These include human homologs of MutS and MutL. Although E. coli MutS and MutL proteins are homodimers, human MutS and MutL homologs are heterodimers. The role of hemimethylated dGATC sites as a signal for strand discrimination is not conserved from E. coli to human. Human MMR is presumed to be nick-directed in vivo, and is thought to discriminate daughter and template strands using a strand-specific nick.

Genes:
- DV701_08045: NAD-dependent DNA ligase LigA [K01972; EC 6.5.1.2]
- DV701_05420: DNA polymerase III subunit alpha [K02337; EC 2.7.7.7]
- DV701_12190: DNA polymerase III subunit beta [K02338; EC 2.7.7.7]
- holA (DV701_06300): DNA polymerase III subunit delta [K02340; EC 2.7.7.7]
- DV701_14425: DNA polymerase III subunit delta' [K02341; EC 2.7.7.7]
- DV701_05170: DEDD exnuclease domain-containing protein [K02342; EC 2.7.7.7]
- DV701_16325: DNA polymerase III subunit epsilon [K02342; EC 2.7.7.7]
- DV701_14125: DNA polymerase III subunit gamma and tau [K02343; EC 2.7.7.7]
- DV701_03000: single-stranded DNA-binding protein [K03111]
- DV701_07160: single-stranded DNA-binding protein [K03111]
- DV701_12010: single-stranded DNA-binding protein [K03111]
- DV701_17125: exodeoxyribonuclease VII large subunit [K03601; EC 3.1.11.6]
- DV701_17120: exodeoxyribonuclease VII small subunit [K03602; EC 3.1.11.6]
- DV701_17440: ATP-dependent helicase [K03657; EC 5.6.2.4]
- DV701_17455: ATP-dependent DNA helicase UvrD2 [K03657; EC 5.6.2.4]
- pcrA (DV701_17680): DNA helicase PcrA [K03657; EC 5.6.2.4]
